Methylglyoxal degradation in Seriola dumerili

Class: Secondary metabolite metabolism. Proteins placed by automatic annotation (unreviewed entries).

Sub-pathway: (R)-lactate from methylglyoxal
Step 1 of 2: lactoylglutathione lyase (EC 4.4.1.5). Genes: ENSSDUG00000001761.1 (A0A3B4T886), ENSSDUG00000008983.1 (A0A3B4U198)
  (R)-S-lactoylglutathione = methylglyoxal + glutathione [RHEA:19069]
